A KEGG organism pathway
Organism: Halorussus limi (Prokaryotes > Archaea > Methanobacteriota > Halorussus)
Projected from a reference pathway through KEGG orthologs, so not all of it need apply to this organism.

## Reactions
- Daidzin => Daidzein. Daidzin + H2O <=> Daidzein + beta-D-Glucose (R13051, EC 3.2.1.21). Catalysed by beta-glucosidase: M0R89_09275, M0R89_11160.
- Genistin => Genistein. Genistin + H2O <=> Genistein + beta-D-Glucose (R13052, EC 3.2.1.21). Catalysed by beta-glucosidase: M0R89_09275, M0R89_11160.
- Isoquercitrin => Quercetin. Isoquercitrin + H2O <=> Quercetin + beta-D-Glucose (R13065, EC 3.2.1.21). Catalysed by beta-glucosidase: M0R89_09275, M0R89_11160.
- Naringenin 7-O-beta-D-glucoside => Naringenin. Naringenin 7-O-beta-D-glucoside + H2O <=> Naringenin + beta-D-Glucose (R13081, EC 3.2.1.21). Catalysed by beta-glucosidase: M0R89_09275, M0R89_11160.

Name of this pathway: Degradation of flavonoids - Halorussus limi
KEGG pathway halx00946
Class: Metabolism > Biosynthesis of other secondary metabolites
